Regulation of PD-L1(CD274) expression

Organism: Mus musculus
Source: Reactome R-MMU-9909648

Inferred computationally, by protein orthology, from the curated human pathway; names of forms and residue numbers follow that pathway's proteins.

Parent pathway: PD-1 signaling
Sub-pathways:
- Regulation of PD-L1(CD274) transcription
- Regulation of PD-L1(CD274) Post-translational modification

Evidence (PubMed): 28881701, 35132224, 26681673, 37228770, 31668929, 19426218, 28990585, 32064150

Genes (sub-pathways included) (128): 10090, 7335, 9758, Adrm1, B3gnt3, Ccnd1, Cd274, Cdk4, Cops5, Csnk2a1, Csnk2a2, Csnk2b, Cul1, Cul3, Dad1, Ddost, Derl1, Derl2, Derl3, Eed, Erlec1, Erlin1, Erlin2, Ezh2, Gsk3b, H2ab1, H2ab2, H2ab3, H2ac1, H2ac10, H2ac11, H2ac12, H2ac13, H2ac15, H2ac20, H2ac22, H2ac23, H2ac4, H2ac6, H2ac7, H2ac8, H2aj, H2ax, H2az2, H2bc1, H2bc12, H2bc18, H2bc21, H2bc22, H2bc26, H2bc27, H2bc3, H2bc4, H2bc7, H2bc9, H3-3a, H3c1, H3c2, H4c1, Hist1h2ap, Hist2h2aa1, Jak1, Magt1, Mib2, Nek2, Os9, Ost4, Ostc, Pdcd1, Pdcd1lg2, Prkaa1, Prkaa2, Prkab1, Prkab2, Prkag1, Prkag2, Prkag3, Psma1, Psma2, Psma3, Psma4, Psma5, Psma6, Psma7, Psmb1, Psmb2, Psmb3, Psmb4, Psmb5, Psmb6, Psmb7, Psmc1, Psmc2, Psmc3, Psmc4, Psmc5, Psmc6, Psmd1, Psmd11, Psmd12, Psmd13, Psmd14, Psmd2, Psmd3, Psmd6, Psmd7, Psmd8, Rbbp4, Rbbp7, Rbx1, Rnf185, Rnf5, Rpn1, Rpn2, Rps27a, Sel1l, Skp1, Spop, Stt3a, Stt3b, Suz12, Tmem258, Tusc3, Uba52, Ubb, Ubc, Vcp, Ywhag